Organism: Zea mays B97
Source: MaizeGDB_E2P2_B97 E2P2 pathway table (computationally predicted pathway/genome database)

Steps:
1. 2 (2E,6E)-farnesyl diphosphate + NAD(P)H + H+ <=> squalene + 2 diphosphate + NAD(P)+ (EC 2.5.1.21)
   enzyme: squalene synthase, encoded by Zm00018ab063670, Zm00018ab220990, Zm00018ab234880
2. squalene + dioxygen + a reduced [NADPH-hemoprotein reductase] => (3S)-2,3-epoxy-2,3-dihydrosqualene + H2O + an oxidized [NADPH-hemoprotein reductase] (EC 1.14.14.17)
   enzyme: squalene monooxygenase, encoded by Zm00018ab009860, Zm00018ab418090
3. (3S)-2,3-epoxy-2,3-dihydrosqualene => cycloartenol (EC 5.4.99.8)
   enzyme: cycloartenol synthase, encoded by Zm00018ab089770, Zm00018ab216320, Zm00018ab240890, Zm00018ab275230, Zm00018ab275270, Zm00018ab352550, Zm00018ab352580, Zm00018ab434040
4. cycloartenol + 2 ferrocytochrome b5 + dioxygen + 2 H+ => 4α-hydroxymethyl,4β,14α-dimethyl-9β,19-cyclo-5α-cholest-24-en-3β-ol + 2 ferricytochrome b5 + H2O (EC 1.14.13)
   no enzyme is linked to this step in the database
5. 4α-hydroxymethyl,4β,14α-dimethyl-9β,19-cyclo-5α-cholest-24-en-3β-ol + 2 ferrocytochrome b5 + dioxygen + 2 H+ => 4α-formyl,4β,14α-dimethyl-9β,19-cyclo-5α-cholest-24-en-3β-ol + 2 ferricytochrome b5 + 2 H2O (EC 1.14.13)
   no enzyme is linked to this step in the database
6. 4α-formyl,4β,14α-dimethyl-9β,19-cyclo-5α-cholest-24-en-3β-ol + 2 ferrocytochrome b5 + dioxygen + H+ => 4α-carboxy,4β,14α-dimethyl-9β,19-cyclo-5α-cholest-24-en-3β-ol + 2 ferricytochrome b5 + H2O (EC 1.14.13)
   no enzyme is linked to this step in the database
7. 4α-carboxy,4β,14α-dimethyl-9β,19-cyclo-5α-cholest-24-en-3β-ol + NAD+ => 4α,14α-dimethyl-9β,19-cyclo-5α-cholest-24-en-3-one + NADH + CO2 (EC 1.1.1)
   no enzyme is linked to this step in the database
8. 2 H+ + 2 NADPH + 4α,14α-dimethyl-9β,19-cyclo-5α-cholest-24-en-3-one => 2 NADP+ + 2 4α,14α-dimethyl-9β,19-cyclo-5α-cholest-24-en-3β-ol (EC 1.1.1)
   no enzyme is linked to this step in the database
9. 4α,14α-dimethyl-9β,19-cyclo-5α-cholest-24-en-3β-ol => 4α,14α-dimethyl-5α-cholesta-8,24-dien-3β-ol (EC 5.5.1)
   no enzyme is linked to this step in the database
10. 4α,14α-dimethyl-5α-cholesta-8,24-dien-3β-ol + 3 dioxygen + 3 reduced [NADPH-hemoprotein reductase] => 4α-methyl-5α-cholesta-8,14,24-trien-3β-ol + formate + 4 H2O + 3 oxidized [NADPH-hemoprotein reductase] + H+ (EC 1.14.14.154)
   no enzyme is linked to this step in the database
11. 4α-methyl-5α-cholesta-8,14,24-trien-3β-ol + NADPH + H+ => 4α-methyl-zymosterol + NADP+ (EC 1.3.1)
   no enzyme is linked to this step in the database
12. 4α-methyl-zymosterol <=> 4α-methyl-5α-cholesta-7,24-dien-3β-ol (EC 5.3.3.5)
   no enzyme is linked to this step in the database
13. 4α-methyl-5α-cholesta-7,24-dien-3β-ol + dioxygen + 2 ferrocytochrome b5 + 2 H+ => 4α-hydroxymethyl-5α-cholesta-7,24-dien-3β-ol + 2 ferricytochrome b5 + H2O (EC 1.14.13)
   no enzyme is linked to this step in the database
14. 4α-hydroxymethyl-5α-cholesta-7,24-dien-3β-ol + dioxygen + 2 ferrocytochrome b5 + 2 H+ => 4α-formyl-5α-cholesta-7,24-dien-3β-ol + 2 ferricytochrome b5 + 2 H2O (EC 1.14.13)
   no enzyme is linked to this step in the database
15. 4α-formyl-5α-cholesta-7,24-dien-3β-ol + dioxygen + 2 ferrocytochrome b5 + H+ => 4α-carboxy-5α-cholesta-7,24-dien-3β-ol + 2 ferricytochrome b5 + H2O (EC 1.14.13)
   no enzyme is linked to this step in the database
16. 4α-carboxy-5α-cholesta-7,24-dien-3β-ol + NAD+ => 5α-cholesta-7,24-dien-3-one + NADH + CO2 (EC 1.1.1.eh)
   no enzyme is linked to this step in the database
17. 2 H+ + 2 NADPH + 5α-cholesta-7,24-dien-3-one => 2 NADP+ + 2 5α-cholesta-7,24-dien-3β-ol (EC 1.1.1)
   no enzyme is linked to this step in the database
18. 5α-cholesta-7,24-dien-3β-ol + 2 ferrocytochrome b5 + dioxygen + 2 H+ => 7-dehydrodesmosterol + 2 ferricytochrome b5 + 2 H2O (EC 1.14.19.20)
   enzyme: Delta(7)-sterol 5(6)-desaturase, encoded by Zm00018ab129100, Zm00018ab351520
19. 7-dehydrodesmosterol + NADPH + H+ => desmosterol + NADP+ (EC 1.3.1.21)
   enzyme: 7-dehydrocholesterol reductase, encoded by Zm00018ab250750
20. desmosterol + NADPH + H+ => cholesterol + NADP+ (EC 1.3.1.72)
   enzyme: Delta(24)-sterol reductase, encoded by Zm00018ab198050, Zm00018ab237900

Genes (18): Zm00018ab063670, Zm00018ab220990, Zm00018ab234880, Zm00018ab009860, Zm00018ab418090, Zm00018ab089770, Zm00018ab216320, Zm00018ab240890, Zm00018ab275230, Zm00018ab275270, Zm00018ab352550, Zm00018ab352580, Zm00018ab434040, Zm00018ab129100, Zm00018ab351520, Zm00018ab250750, Zm00018ab198050, Zm00018ab237900

This is the pathway plant sterol biosynthesis II

Identifier: PWY-6663
Synonyms: cholesterol biosynthesis IV (plants)
Pathway class: Triterpenoid Biosynthesis; Sterol Biosynthesis
Sub-pathways: epoxysqualene biosynthesis
Linked pathways: (2E,6E)-farnesyl diphosphate -> trans, trans-farnesyl diphosphate biosynthesis
Evidence in the reference record: computational

Summary (from the reference record of this pathway):
General Background Sterols are isoprenoid-derived molecules that have essential functions in eukaryotes in general, and in higher plants in particular. In vertebrates cholesterol is by far the major sterol, whereas a mixture of various sterols is present in higher plants: sitosterol (usually predominant), stigmasterol, campesterol, isofucosterol, brassicasterol and cholesterol. Sterols are present in three forms: free sterols (the major form with a free 3β-hydroxyl), steryl esters and steryl glucosides. Free sterols are integral components of the membrane lipid bilayer and thus interact with some molecular species of phosphoglycero(sphingo) lipids. The extent of this interaction plays a functional role in the regulation of membrane fluidity and permeability. Sterols have also been shown to play important roles in embryonic development of vertebrates and the formation of membrane microdomains (rafts), which may constitute signaling centers for multiple pathways [PMID 11278759]. Finally, sterols are precursors of compounds with a high physiological activity such as brassinosteroids, an important class of plant hormones involved in growth and development [PMID 8602526], ecdysteroids in invertebrates [PMID 7791536] and plants, and antheridiol and oogoniols, sexual pheromones of aquatic fungi belonging to the saprolegniale class [PMID 1913877]. In plants: There is evidence that cholesterol is made in small amounts in Arabidopsis [PMID 12215500, 11319028] and pea [PMID 10198111] under normal conditions, though it may be present at higher levels in some members of the Solanaceae family [PMID 15377227, 12692338], such as potato [PMID 12692338]. In Arabidopsis this level rises when upstream enzymatic activities are disrupted [PMID 12215500, 11319028, 15078327, 12100483]. While our knowledge of the major sterol biosynthesis pathway in plants (see plant sterol biosynthesis I) has benefitted greatly from the study of Arabidopsis thaliana and the accumulated intermediates that form when key biosynthetic enzymes are inactivated through mutation, this research has not fully clarified the path of cholesterol biosynthesis in this species. Similar questions remain about the biosynthesis of cholesterol in other plant species. For example, alternative pathways that utilize lanosterol may exist [PMID 19139393]. However, the steps depicted in this pathway involve the same sequence of enzymatic modifications described in plant sterol biosynthesis I and may involve many of the same enzymes.
